Lateral root development

Organism: Triticum turgidum
Source: Plant Reactome R-TTU-9030693; GO: lateral root development (GO:0048527)

Inferred computationally, by protein orthology, from the curated rice pathway; names of forms and residue numbers follow that pathway's proteins.

Part of: Root structure development
Contains the pathways:
- Lateral root initiation (followed by: Lateral root emergence)
- Lateral root emergence

Members (sub-pathways included) (13): TRITD1Av1G036620, TRITD1Bv1G048330, TRITD3Av1G079080, TRITD3Av1G188760, TRITD3Bv1G085420, TRITD3Bv1G172050, TRITD5Av1G200090, TRITD5Av1G201930, TRITD5Bv1G195070, TRITD5Bv1G197020, TRITD6Av1G016500, TRITD6Av1G223140, TRITD6Bv1G023750